A KEGG organism pathway
Organism: Austrofundulus limnaeus (annual killifish) (Eukaryotes > Animals > Fishes > other Teleostei)
The steps and any description are KEGG's general ones. This genome's genes are matched to them by orthology.

[Genes]
- skp1 (106524567): S-phase kinase-associated protein 1 [K03094]
- 106517726: casein kinase II subunit beta-like [K03115]
- 106537173: casein kinase II subunit beta [K03115]
- 106511380: protein max-like isoform X1 [K04453]
- max (106522426): protein max isoform X1 [K04453]
- 106511288: histone acetyltransferase p300-like [K04498; EC 2.3.1.48]
- 106511457: CREB-binding protein-like [K04498; EC 2.3.1.48]
- crebbpb (106518707): CREB-binding protein-like [K04498; EC 2.3.1.48]
- ep300b (106520639): histone acetyltransferase p300 [K04498; EC 2.3.1.48]
- 106524470: histone acetyltransferase p300-like [K04498; EC 2.3.1.48]
- 106532533: CREB-binding protein-like [K04498; EC 2.3.1.48]
- tfdp1a (106519818): transcription factor Dp-1 [K04683]
- 106519358: probable histone deacetylase 1-B isoform X1 [K06067; EC 3.5.1.98]
- hdac1 (106531403): probable histone deacetylase 1-B [K06067; EC 3.5.1.98]
- 106512880: ubiquitin-conjugating enzyme E2 D4-like [K06689; EC 2.3.2.23]
- ube2d4 (106520144): ubiquitin-conjugating enzyme E2 D4 [K06689; EC 2.3.2.23]
- ube2d3 (106524292): ubiquitin-conjugating enzyme E2 D3 isoform X1 [K06689; EC 2.3.2.23]
- 106530287: ubiquitin-conjugating enzyme E2 2-like [K06689; EC 2.3.2.23]
- 106536475: ubiquitin-conjugating enzyme E2 D2 [K06689; EC 2.3.2.23]
- bap1 (106533996): ubiquitin carboxyl-terminal hydrolase BAP1 isoform X1 [K08588; EC 3.4.19.12]
- yy1a (106521404): transcriptional repressor protein YY1-like [K09201]
- 106537185: transcriptional repressor protein YY1-like isoform X1 [K09201]
- e2f6 (106527672): transcription factor E2F3-like [K09390]
- foxk1 (106519641): forkhead box protein K1 isoform X1 [K09404]
- foxk2b (106530145): forkhead box protein K2 [K09404]
- 106531857: forkhead box protein K2-like isoform X1 [K09404]
- ogt.1 (106515959): UDP-N-acetylglucosamine--peptide N-acetylglucosaminyltransferase 110 kDa subunit isoform X1 [K09667; EC 2.4.1.255]
- 106511523: lysine-specific demethylase 2A-like [K10276; EC 1.14.11.27]
- kdm2bb (106514481): lysine-specific demethylase 2B-like isoform X1 [K10276; EC 1.14.11.27]
- kdm2ab (106516297): lysine-specific demethylase 2A [K10276; EC 1.14.11.27]
- kdm2ba (106516710): lysine-specific demethylase 2B-like isoform X1 [K10276; EC 1.14.11.27]
- 106533572: lysine-specific demethylase 2A-like [K10276; EC 1.14.11.27]
- 106536986: lysine-specific demethylase 2A-like [K10276; EC 1.14.11.27]
- rnf2 (106522251): E3 ubiquitin-protein ligase RING2 [K10695; EC 2.3.2.27]
- ring1 (106528698): E3 ubiquitin-protein ligase RING1 [K10695; EC 2.3.2.27]
- 106520888: histone-binding protein RBBP7 isoform X1 [K10752]
- 106533987: histone-binding protein RBBP4 [K10752]
- ezh2 (106531656): histone-lysine N-methyltransferase EZH2 [K11430; EC 2.1.1.356]
- cbx2 (106527587): chromobox protein homolog 2-like [K11451]
- 106528228: chromobox protein homolog 2-like [K11451]
- 106524490: E3 SUMO-protein ligase CBX4-like [K11452; EC 2.3.2.-]
- 106537197: E3 SUMO-protein ligase CBX4-like [K11452; EC 2.3.2.-]
- cbx6a (106522506): chromobox protein 6 [K11453]
- cbx7a (106520675): chromobox protein homolog 8-like [K11454]
- cbx8a (106518743): chromobox protein homolog 8-like [K11455]
- cbx8b (106524489): chromobox protein homolog 8-like [K11455]
- 106519598: polyhomeotic-like protein 1 isoform X1 [K11456]
- phc1 (106520484): polyhomeotic-like protein 1 [K11456]
- phc2b (106518312): polyhomeotic-like protein 2 [K11457]
- phc2a (106529361): polyhomeotic-like protein 2 [K11457]
- 106531654: proline-rich protein 36-like [K11458]
- bmi1a (106537046): polycomb complex protein BMI-1 [K11459]
- pcgf2 (106526921): polycomb group RING finger protein 2 isoform X1 [K11460]
- scmh1 (106523763): polycomb protein SCMH1 isoform X1 [K11461]
- eed (106520083): polycomb protein EED [K11462]
- 106510968: polycomb protein suz12-B-like [K11463]
- 106511494: polycomb protein suz12-B-like [K11463]
- suz12b (106515221): polycomb protein SUZ12 isoform X1 [K11463]
- scml2 (106512346): sex comb on midleg-like protein 2 [K11465]
- 106532085: polycomb protein SCMH1-like [K11465]
- phf1 (106528310): PHD finger protein 1-like [K11467]
- yaf2 (106523532): YY1-associated factor 2 [K11468]
- 106526266: YY1-associated factor 2-like [K11468]
- 106511513: RING1 and YY1-binding protein B-like [K11469]
- rybpb (106518261): RING1 and YY1-binding protein B-like [K11469]
- pcgf6 (106515321): polycomb group RING finger protein 6 [K11470]
- asxl2 (106529793): putative Polycomb group protein ASXL2 isoform X1 [K11471]
- asxl1 (106534624): putative Polycomb group protein ASXL1 isoform X1 [K11471]
- jarid2b (106515847): protein Jumonji [K11478]
- aurkb (106525373): aurora kinase B-like [K11479; EC 2.7.11.1]
- mtf2 (106529837): metal-response element-binding transcription factor 2 [K11485]
- phf19 (106532133): PHD finger protein 19-like [K11486]
- pcgf1 (106525888): polycomb group RING finger protein 1 [K11487]
- pcgf3 (106531454): polycomb group RING finger protein 3 [K11488]
- pcgf5 (106535177): polycomb group RING finger protein 5 isoform X1 [K11489]
- cbx3b (106517761): chromobox protein homolog 3-like isoform X1 [K11586]
- cbx3a (106519515): chromobox protein homolog 3 [K11586]
- dcaf7 (106529536): DDB1- and CUL4-associated factor 7 [K11805]
- usp7 (106534243): ubiquitin carboxyl-terminal hydrolase 7 isoform X1 [K11838; EC 3.4.19.12]
- usp16 (106520565): ubiquitin carboxyl-terminal hydrolase 16 [K11844; EC 3.4.19.12]
- usp45 (106526021): ubiquitin carboxyl-terminal hydrolase 45 [K11844; EC 3.4.19.12]
- tex10 (106515107): testis-expressed sequence 10 protein [K14827]
- wdr5 (106513572): WD repeat-containing protein 5 [K14963]
- hcfc1a (106531380): host cell factor 1 isoform X1 [K14966]
- ezh1 (106528219): histone-lysine N-methyltransferase EZH1 isoform X1 [K17451; EC 2.1.1.356]
- aebp2 (106523661): zinc finger protein AEBP2 [K17452]
- auts2a (106530310): autism susceptibility gene 2 protein isoform X1 [K23214]
- bcor (106527131): BCL-6 corepressor-like isoform X1 [K23215]
- 106532504: BCL-6 corepressor-like [K23215]
- mbd5 (106520074): methyl-CpG-binding domain protein 5 [K23219]
- mgab (106518559): uncharacterized protein LOC106518559 [K23399]
- mgaa (106527285): uncharacterized protein LOC106527285 [K23399]
- bcorl1 (106514870): BCL-6 corepressor-like protein 1 isoform X1 [K26199]
- fbrs (106521979): autism susceptibility gene 2 protein-like isoform X1 [K26253]
- fbrsl1 (106524765): autism susceptibility gene 2 protein-like isoform X1 [K26254]
- 106531961: ligand-dependent corepressor-like [K26260]
- sfmbt1 (106518510): scm-like with four MBT domains protein 1 isoform X1 [K26269]
- sfmbt2 (106524430): scm-like with four MBT domains protein 2 isoform X1 [K26269]
- mbd6 (106513049): mucin-17-like [K26585]

The pathway described above: Polycomb repressive complex - Austrofundulus limnaeus (annual killifish)
KEGG pathway alim03083
Class: Genetic Information Processing > Chromosome
